Glycolysis

Organism: Rattus norvegicus
Source: Reactome R-RNO-70171; GO: canonical glycolysis (GO:0061621)

Inferred computationally, by protein orthology, from the curated human pathway; names of forms and residue numbers follow that pathway's proteins.

PMID: 16051738

Parent pathway: Glucose metabolism
Contains the pathways:
- Regulation of Glucokinase by Glucokinase Regulatory Protein
- Regulation of glycolysis by fructose 2,6-bisphosphate metabolism

Steps in order:

Step 1. HK1,2,3,GCK,HKDC1 phosphorylate Glc to form G6P
Inputs: ATP + Glc
Outputs: G6P + H+ + ADP
Compartment: cytosol
Catalysed by: GCK, HK1, HK2, HK3, glucokinase activity (active unit: GCK, HK1, HK2, HK3) (EC 2.7.1.2)
Where:
  Glc = D-glucopyranose
  G6P = alpha-D-glucose 6-phosphate(2-)
  GCK, HK1, HK2, HK3 = any of GCK, HK2, HK3, HKDC1
PMID: 8786021, 34782236, 30517626, 7150652, 1871135, 9493266, 11780755, 8325892, 25648650
Followed by: step 2, step 4
Leads on, in another pathway, to: PGM1:Mg2+ isomerises G6P to G1P (in Glycogen synthesis); G6PD multimers dehydrogenate G6P (in TP53 Regulates Metabolic Genes)

Step 2. PGM2L1:Mg2+ phosphorylates G6P to G1,6BP
Inputs: 1,3BPG + G6P
Outputs: 3PG + G1,6BP + H+
Compartment: cytosol
Catalysed by: PGM2L1:Mg2+, glucose-1,6-bisphosphate synthase activity (active unit: PGM2L1) (EC 2.7.1.106)
Where:
  1,3BPG = 3-phosphonato-D-glyceroyl phosphate(4-)
  3PG = 3-phosphonato-D-glycerate(3-)
  G1,6BP = alpha-D-glucose 1,6-bisphosphate(4-)
  PGM2L1:Mg2+ = complex of PGM2L1, Mg2+
PMID: 18927083, 17804405
Follows, from another pathway: GPI dimer isomerizes Fru(6)P to G6P (in TP53 Regulates Metabolic Genes)
Followed by: step 11

Step 3. ADPGK:Mg2+ phosphorylates Glc to G6P
Inputs: Glc + ADP
Outputs: AMP + G6P + H+
Compartment: cytosol
Catalysed by: ADPGK:Mg2+ [endoplasmic reticulum membrane], ADP-specific glucokinase activity (active unit: ADPGK) (EC 2.7.1.147)
Where:
  ADPGK:Mg2+ = complex of Mg2+, ADPGK
PMID: 23168256, 22219026
Followed by: step 4

Step 4. GPI dimer isomerizes G6P
Inputs: G6P
Outputs: Fru(6)P
Compartment: cytosol
Catalysed by: GPI dimer, glucose-6-phosphate isomerase activity (active unit: GPI) (EC 5.3.1.9)
Where:
  Fru(6)P = beta-D-fructofuranose 6-phosphate(2-)
  GPI dimer = complex of 2 GPI
PMID: 13538944, 11371164, 7989588
Followed by: step 6
Leads on, in another pathway, to: MPI isomerises Fru6P to Man6P (in Synthesis of GDP-mannose); PFKFKB dimer phosphorylates Fru(6)P (in Regulation of glycolysis by fructose 2,6-bisphosphate metabolism); TKT dimer transfers two-carbon ketol group onto GA3P (in Pentose phosphate pathway); GFPT1,2 transfer an amino group from L-Gln to F6P to form GlcN6P (in Synthesis of UDP-N-acetyl-glucosamine); TALDO1 transforms Fru(6)P and E4P to sedoheptulose 7-phosphate and GA3P (in Pentose phosphate pathway)

Step 5. GNPDA1,2 hexamers deaminate GlcN6P to Fru(6)P
Inputs: GlcN6P + H2O
Outputs: Fru(6)P + NH4+
Compartment: cytosol
Catalysed by: GNPDA1,2 hexamers, glucosamine-6-phosphate deaminase activity (active unit: GNPDA1,2 monomers) (EC 3.5.99.6)
Where:
  GlcN6P = alpha-D-glucosamine 6-phosphate(1-)
  GNPDA1,2 hexamers = any of GNPDA1 hexamer, GNPDA2 hexamer
  GNPDA1 hexamer = complex of 6 GNPDA1
  GNPDA2 hexamer = complex of 6 GNPDA2
PMID: 12616532, 12965206, 9438414
Follows, from another pathway: AMDHD2 hydrolyses GlcNGc-6-P to GlcN6P and CCA (in Synthesis of UDP-N-acetyl-glucosamine); GFPT1,2 transfer an amino group from L-Gln to F6P to form GlcN6P (in Synthesis of UDP-N-acetyl-glucosamine)
Followed by: step 6

Step 6. PFK tetramer phosphorylates Fru(6)P
Inputs: Fru(6)P + ATP
Outputs: F1,6PP + H+ + ADP
Compartment: cytosol
Catalysed by: PFK tetramer, 6-phosphofructokinase activity (active unit: PFK monomer) (EC 2.7.1.11)
Activated by: ADP | D-Fructose 2,6-bisphosphate | AMP
Negative regulators: Citrate | ATP
Where:
  F1,6PP = beta-D-fructofuranose 1,6-bisphosphate(4-)
  PFK tetramer = any of phosphofructokinase, L4 complex, phosphofructokinase, M4 complex, phosphofructokinase, P4 complex
  phosphofructokinase, L4 complex = complex of 4 PFKL
  phosphofructokinase, M4 complex = complex of 4 PFKM
  phosphofructokinase, P4 complex = complex of 4 PFKP
  D-Fructose 2,6-bisphosphate = beta-D-fructofuranose 2,6-bisphosphate(4-)
PMID: 6444721, 6451249, 7825568, 8117307, 2960695
Followed by: step 7

Step 7. Aldolase tetramer cleaves F1,6PP
Inputs: F1,6PP
Outputs: GA3P + DHAP
Compartment: cytosol
Catalysed by: aldolase tetramer, fructose-bisphosphate aldolase activity (active unit: aldolase monomer) (EC 4.1.2.13)
Where:
  GA3P = D-glyceraldehyde 3-phosphate(2-)
  DHAP = glycerone phosphate(2-)
  aldolase tetramer = any of fructose-bisphosphate aldolase A, class I holoenzyme, ALDOB tetramer, fructose-bisphosphate aldolase C, class I holoenzyme
  fructose-bisphosphate aldolase A, class I holoenzyme = complex of 4 ALDOA
  ALDOB tetramer = complex of 4 ALDOB
  fructose-bisphosphate aldolase C, class I holoenzyme = complex of 4 ALDOC(1-364)
PMID: 7717389, 3355497, 6696436
Followed by: step 8

Step 8. TPI1 dimer isomerizes DHAP to GA3P
Inputs: DHAP
Outputs: GA3P
Compartment: cytosol
Catalysed by: TPI1 dimer, triose-phosphate isomerase activity (active unit: Homologues of TPI1) (EC 5.3.1.1)
Where:
  TPI1 dimer = complex of 2 Homologues of TPI1
  Homologues of TPI1 = any of Tpi1l2, TPI1
PMID: 16511037, 6434534
Follows, from another pathway: ALDOB tetramer cleaves Fru-1-P to GA and DHAP (in Fructose catabolism)
Followed by: step 9
Leads on, in another pathway, to: TKT dimer transfers two-carbon ketol group onto GA3P (in Pentose phosphate pathway)

Step 9. GADPH tetramer dehydrogenates GA3P
Inputs: GA3P + NAD + Pi
Outputs: 1,3BPG + H+ + NADH
Compartment: cytosol
Catalysed by: glyceraldehyde-3-phosphate dehydrogenase, testis-specific, tetramer, glyceraldehyde-3-phosphate dehydrogenase (NAD+) (phosphorylating) activity (active unit: GAPDHS) (EC 1.2.1.12)
Where:
  glyceraldehyde-3-phosphate dehydrogenase, testis-specific, tetramer = complex of 4 GAPDHS
PMID: 2793178, 3170585, 18910717, 183598, 10714828, 18910716, 7144574
Follows, from another pathway: ATP + D-glyceraldehyde => ADP + D-glyceraldehyde 3-phosphate (in Fructose catabolism)
Followed by: step 14, step 10
Leads on, in another pathway, to: MDH1 reduces OA (in Malate-aspartate shuttle); PGM1:Mg2+ isomerises G1P to G6P (in Glycogen breakdown (glycogenolysis))

Step 10. PGK complexes dephosphorylate 1,3BPG
Inputs: 1,3BPG + ADP
Outputs: 3PG + ATP
Compartment: cytosol
Catalysed by: PGK complexes, phosphoglycerate kinase activity (active unit: PGK monomers) (EC 2.7.2.3)
Where:
  PGK complexes = any of PGK1 complex, PGK2 complex
  PGK1 complex = complex of PGK1, Mg2+
  PGK2 complex = complex of PGK2, Mg2+
PMID: 5009693, 3453121, 1278465, 6771269, 7391027
Followed by: step 11

Step 11. PGAM dimers isomerise 3PG to 2PG
Inputs: 3PG
Outputs: 2PG
Compartment: cytosol
Catalysed by: PGAM dimers, phosphoglycerate mutase activity (active unit: PGAM monomers) (EC 5.4.2.11, 5.4.2.12)
Where:
  2PG = 2-phosphonato-D-glycerate(3-)
  PGAM dimers = any of phosphoglycerate mutase 1 dimer, phosphoglycerate mutase 2 dimer
  phosphoglycerate mutase 1 dimer = complex of 2 PGAM1
  phosphoglycerate mutase 2 dimer = complex of 2 PGAM2
PMID: 15710582, 4827367, 8447317, 2846554
Followed by: step 12

Step 12. Enolase dimers dehydrates 2PG
Inputs: 2PG
Outputs: PEP + H2O
Compartment: cytosol
Catalysed by: enolase dimer, phosphopyruvate hydratase activity (active unit: ENO monomers) (EC 4.2.1.11)
Where:
  PEP = phosphonatoenolpyruvate
  enolase dimer = any of enolase 2 dimer, (gamma, neuronal), enolase 3 dimer, (beta, muscle), enolase 4 dimer
  enolase 2 dimer, (gamma, neuronal) = complex of 2 ENO2, Mg2+
  enolase 3 dimer, (beta, muscle) = complex of 2 ENO3, Mg2+
  enolase 4 dimer = complex of 2 ENO4, Mg2+
PMID: 2462567, 11506403, 4413246, 3208766, 23446454, 3529090
Followed by: step 13

Step 13. Pyruvate kinase dephosphorylates PEP to PYR
Inputs: PEP + H+ + ADP
Outputs: ATP + PYR
Compartment: cytosol
Catalysed by: pyruvate kinase tetramer, pyruvate kinase activity (active unit: pyruvate kinase monomer) (EC 2.7.1.40)
Activated by: F1,6PP
Negative regulators: cAMP | ATP [nucleoplasm] | Ac-CoA | PolyUb-PKM-1 (Pkml1)
Where:
  PYR = pyruvate
  pyruvate kinase tetramer = any of pyruvate kinase M1 complex, pyruvate kinase L complex
  pyruvate kinase M1 complex = complex of 4 Pkml1, K+, Mg2+
  pyruvate kinase L complex = complex of 4 PKLR-2, K+, Mg2+
  cAMP = 3',5'-cyclic AMP(1-)
  Ac-CoA = acetyl-CoA(4-)
  PolyUb-PKM-1 (Pkml1): with ubiquitinylated lysine
PMID: 18191611, 15996096, 3126495, 1896471, 2040271, 15982340, 11960989, 34383978
Leads on, in another pathway, to: LDH tetramer reduces PYR to LACT (in Pyruvate metabolism); VDAC1 transports PYR from cytosol to mitochondrial intermembrane space (in Pyruvate metabolism)

Step 14. BPGM dimer isomerises 1,3BPG to 2,3BPG
Inputs: 1,3BPG
Outputs: 2,3BPG + H+
Compartment: cytosol
Catalysed by: BPGM dimer, bisphosphoglycerate mutase activity (active unit: BPGM) (EC 5.4.2.4)
Where:
  2,3BPG = 2,3-bisphosphonato-D-glycerate(5-)
  BPGM dimer = complex of 2 BPGM
PMID: 5687724, 4555506
Follows, from another pathway: PGK complexes (PGK1,2) phosphorylate 3PG to form 1,3BPG (in Gluconeogenesis)

Members (sub-pathways included) (61): Aaas, Adpgk, Aldoa, Aldob, Aldoc, Bpgm, Eno2, Eno3, Eno4, Gapdhs, Gck, Gckr, Gnpda1, Gnpda2, Gpi, Hk2, Hk3, Hkdc1, Ndc1, Nup107, Nup133, Nup153, Nup155, Nup160, Nup188, Nup205, Nup210, Nup214, Nup35, Nup37, Nup42, Nup43, Nup50, Nup54, Nup58, Nup62, Nup85, Nup88, Nup93, Nup98, Pfkfb1, Pfkfb2, Pfkfb3, Pfkfb4, Pfkl, Pfkm, Pfkp, Pgam1, Pgam2, Pgk1, Pgk2, Pgm2l1, Pklr, Pkml1, Pom121, Rae1, Ranbp2, Sec13, Tpi1, Tpi1l2, Tpr